Tricarboxylic acid cycle in Echinococcus granulosus

Class: Carbohydrate metabolism. Proteins placed by automatic annotation (unreviewed entries).

Sub-pathway: isocitrate from oxaloacetate
Step 1 of 2: citrate synthase (unknown stereospecificity) (EC 2.3.3.16); citrate (Si)-synthase (EC 2.3.3.1). Genes: EGR_02955 (U6J0K5)
  oxaloacetate + acetyl-CoA + H2O = citrate + CoA + H(+) [RHEA:16845]

Sub-pathway: succinate from succinyl-CoA (ligase route)
Step 1 of 1: succinate--CoA ligase (ADP-forming) (EC 6.2.1.5); succinate--CoA ligase (GDP-forming) (EC 6.2.1.4). Genes: EGR_08424 (W6U8H5), EGR_07309 (W6U8X9)
  succinate + ATP + CoA = succinyl-CoA + ADP + phosphate [RHEA:17661]
  GTP + succinate + CoA = succinyl-CoA + GDP + phosphate [RHEA:22120]

Sub-pathway: fumarate from succinate (eukaryal route)
Step 1 of 1: succinate dehydrogenase (EC 1.3.5.1). Genes: EGR_08639 (U6JIG2), EGR_08638 (W6U839), EGR_02366 (W6UMX7)
  a quinone + succinate = fumarate + a quinol [RHEA:40523]

Not placed at a step:
Other members. Genes: EGR_07916 (W6UUY0)
